EMBL GEMs Dehalogenimonas formicexedens NSZ 14: Arginine and proline metabolism
Organism: Dehalogenimonas formicexedens NSZ 14
23 reactions and 18 genes.
The model file names no subsystems; reactions are grouped by the subsystem or pathway that their identifiers have in BiGG, VMH, KEGG or MetaCyc, so a group may be only a fragment of its pathway.

- 4-Aminobutanoate + 2-Oxoglutarate -> L-Glutamate + Succinic semialdehyde in the cytosol. 4-aminobutyrate transaminase (EC 2.6.1.19), encoded by WP_076004685.1.
- Acetyl-CoA + L-Glutamate -> N-Acetyl-L-glutamate + Coenzyme A + H+ in the cytosol. N-acetylglutamate synthase (EC 2.3.1.1), encoded by WP_076003698.1 or WP_076004243.1.
- N-Acetyl-L-glutamate + ATP -> N-Acetyl-L-glutamyl 5-phosphate + ADP in the cytosol. Acetylglutamate kinase (EC 2.7.2.8), encoded by WP_076003697.1.
- N-Acetyl-L-glutamate 5-semialdehyde + Nicotinamide adenine dinucleotide phosphate + Phosphate <-> N-Acetyl-L-glutamyl 5-phosphate + H+ + Nicotinamide adenine dinucleotide phosphate - reduced in the cytosol. N-acetyl-g-glutamyl-phosphate reductase (EC 1.2.1.38), encoded by WP_076003342.1.
- N2-Acetyl-L-ornithine + 2-Oxoglutarate <-> N-Acetyl-L-glutamate 5-semialdehyde + L-Glutamate in the cytosol. Acetylornithine transaminase (EC 2.6.1.11), encoded by WP_076003696.1.
- N-Acetyl-L-glutamate 5-semialdehyde + H2O -> Acetate + L-Glutamate 5-semialdehyde in the cytosol. N-acetylornithine deacetylase, encoded by WP_076004356.1.
- L-Glutamate 5-semialdehyde -> 1-Pyrroline-5-carboxylate + H+ + H2O in the cytosol. L-glutamate 5-semialdehyde dehydratase (spontaneous), spontaneous (no gene).
- 1-Pyrroline-5-carboxylate + 2 H+ + Nicotinamide adenine dinucleotide phosphate - reduced -> Nicotinamide adenine dinucleotide phosphate + L-Proline in the cytosol. Pyrroline-5-carboxylate reductase (EC 1.5.1.2), encoded by WP_076004559.1.
- ATP + L-Glutamate -> ADP + L-Glutamate 5-phosphate in the cytosol. Glutamate 5-kinase (EC 2.7.2.11), encoded by WP_076004331.1.
- L-Glutamate 5-phosphate + H+ + Nicotinamide adenine dinucleotide phosphate - reduced -> L-Glutamate 5-semialdehyde + Nicotinamide adenine dinucleotide phosphate + Phosphate in the cytosol. Glutamate-5-semialdehyde dehydrogenase (EC 1.2.1.41), encoded by WP_083635473.1.
- N2-Acetyl-L-ornithine + H2O -> Acetate + Ornithine in the cytosol. Acetylornithine deacetylase (EC 3.5.1.16), encoded by WP_076004356.1.
- Carbamoyl phosphate + Ornithine <-> L-Citrulline + H+ + Phosphate in the cytosol. Ornithine carbamoyltransferase (EC 2.1.3.3), encoded by WP_076004505.1.
- L-Aspartate + ATP + L-Citrulline -> AMP + N(omega)-(L-Arginino)succinate + H+ + Diphosphate in the cytosol. Argininosuccinate synthase (EC 6.3.4.5), encoded by WP_076003694.1.
- N(omega)-(L-Arginino)succinate <-> L-Arginine + Fumarate in the cytosol. Argininosuccinate lyase (EC 4.3.2.1), encoded by WP_076003693.1.
- Ornithine -> Ammonium + L-Proline in the cytosol. Ornithine cyclodeaminase (EC 4.3.1.12), encoded by WP_076004400.1.
- 2-Oxoglutarate + Ornithine -> L-Glutamate + L-Glutamate 5-semialdehyde in the cytosol. Ornithine transaminase (EC 2.6.1.13), encoded by WP_076003696.1.
- S-Adenosyl-L-methionine + H+ -> S-Adenosylmethioninamine + CO2 in the cytosol. Adenosylmethionine decarboxylase (EC 4.1.1.50), no gene assigned.
- S-Adenosylmethioninamine + Putrescine -> 5-Methylthioadenosine + H+ + Spermidine in the cytosol. Spermidine synthase (EC 2.5.1.16), no gene assigned.
- 5-Methylthioadenosine + Phosphate -> Adenine + 5-Methylthio-5-deoxy-D-ribose 1-phosphate in the cytosol. 5  methylthioadenosine phosphorylase (EC 2.4.2.28), encoded by WP_076003394.1.
- 5-Methylthio-5-deoxy-D-ribose 1-phosphate <-> 5-Methylthio-5-deoxy-D-ribulose 1-phosphate in the cytosol. 5-methylthioribose-1-phosphate isomerase (EC 5.3.1.23), encoded by WP_076005019.1.
- 5-Methylthio-5-deoxy-D-ribulose 1-phosphate -> H2O + 2,3-diketo-5-methylthio-1-phosphopentane in the cytosol. 5-Methylthio-5-deoxy-D-ribulose 1-phosphate dehydratase (EC 4.2.1.109), no gene assigned.
- 3 H2O + 2,3-diketo-5-methylthio-1-phosphopentane -> Formate + 6 H+ + Phosphate + 2-keto-4-methylthiobutyrate in the cytosol. 2 3 diketo 5 methylthio 1 phosphopentane degradation reaction, no gene assigned.
- 2 ATP + L-Glutamine + H2O + Bicarbonate -> 2 ADP + Carbamoyl phosphate + L-Glutamate + 2 H+ + Phosphate in the cytosol. Carbamoyl-phosphate synthase (glutamine-hydrolysing) (EC 6.3.5.5), encoded by WP_076004396.1 and WP_076004397.1.